A KEGG organism pathway
Organism: Fusobacterium nucleatum subsp. nucleatum ATCC 25586 (Prokaryotes > Bacteria > Fusobacteriota > Fusobacterium)
The steps and any description are KEGG's general ones. This genome's genes are matched to them by orthology.

Reaction sequence 1 (genes listed for only part of it)
1) UDP-N-acetyl-alpha-D-glucosamine => UDP-3-O-(3-hydroxytetradecanoyl)-N-acetylglucosamine. (3R)-3-Hydroxytetradecanoyl-[acyl-carrier protein] + UDP-N-acetyl-alpha-D-glucosamine <=> Acyl-carrier protein + UDP-3-O-(3-hydroxytetradecanoyl)-N-acetylglucosamine (R04567, EC 2.3.1.129). Catalysed by UDP-N-acetylglucosamine acyltransferase: FN0595.
2) UDP-3-O-(3-hydroxytetradecanoyl)-N-acetylglucosamine => UDP-3-O-(3-hydroxytetradecanoyl)-D-glucosamine. UDP-3-O-(3-hydroxytetradecanoyl)-N-acetylglucosamine + H2O <=> UDP-3-O-(3-hydroxytetradecanoyl)-D-glucosamine + Acetate (R04587, EC 3.5.1.108). Catalysed by UDP-3-O-[3-hydroxymyristoyl] N-acetylglucosamine deacetylase: FN0593.
3) UDP-3-O-(3-hydroxytetradecanoyl)-D-glucosamine => UDP-2,3-bis(3-hydroxytetradecanoyl)glucosamine. UDP-3-O-(3-hydroxytetradecanoyl)-D-glucosamine + (3R)-3-Hydroxytetradecanoyl-[acyl-carrier protein] <=> UDP-2,3-bis(3-hydroxytetradecanoyl)glucosamine + Acyl-carrier protein (R04550, EC 2.3.1.191). Catalysed by UDP-3-O-[3-hydroxymyristoyl] glucosamine N-acyltransferase: FN1909.
4) UDP-2,3-bis(3-hydroxytetradecanoyl)glucosamine => Lipid X. UDP-2,3-bis(3-hydroxytetradecanoyl)glucosamine + H2O <=> UMP + Lipid X (R04549, EC 3.6.1.54). Catalysed by UDP-2,3-diacylglucosamine hydrolase: FN0596.
5) UDP-2,3-bis(3-hydroxytetradecanoyl)glucosamine + Lipid X => Lipid A disaccharide. UDP-2,3-bis(3-hydroxytetradecanoyl)glucosamine + Lipid X <=> UDP + Lipid A disaccharide (R04606, EC 2.4.1.182). Catalysed by lipid-A-disaccharide synthase: FN0597.
6) Lipid A disaccharide => 2,3,2'3'-Tetrakis(3-hydroxytetradecanoyl)-D-glucosaminyl-1,6-beta-D-glucosamine 1,4'-bisphosphate. ATP + Lipid A disaccharide <=> ADP + 2,3,2'3'-Tetrakis(3-hydroxytetradecanoyl)-D-glucosaminyl-1,6-beta-D-glucosamine 1,4'-bisphosphate (R04657, EC 2.7.1.130). Catalysed by tetraacyldisaccharide 4'-kinase: FN1130.
7) 2,3,2'3'-Tetrakis(3-hydroxytetradecanoyl)-D-glucosaminyl-1,6-beta-D-glucosamine 1,4'-bisphosphate => 3-Deoxy-D-manno-octulosonyl-lipid IV(A). 2,3,2'3'-Tetrakis(3-hydroxytetradecanoyl)-D-glucosaminyl-1,6-beta-D-glucosamine 1,4'-bisphosphate + CMP-3-deoxy-D-manno-octulosonate <=> 3-Deoxy-D-manno-octulosonyl-lipid IV(A) + CMP (R04658, EC 2.4.99.12). Catalysed by 3-deoxy-D-manno-octulosonic-acid transferase: FN1606.
8) 3-Deoxy-D-manno-octulosonyl-lipid IV(A) => KDO2-lipid IVA. 3-Deoxy-D-manno-octulosonyl-lipid IV(A) + CMP-3-deoxy-D-manno-octulosonate <=> KDO2-lipid IVA + CMP (R05074, EC 2.4.99.13). Catalysed by 3-deoxy-D-manno-octulosonic-acid transferase: FN1606.
9) KDO2-lipid IVA => Lauroyl-KDO2-lipid IV(A). Dodecanoyl-[acyl-carrier protein] + KDO2-lipid IVA <=> Lauroyl-KDO2-lipid IV(A) + Acyl-carrier protein (R05146, EC 2.3.1.241). Catalysed by Kdo2-lipid IVA lauroyltransferase/acyltransferase: FN1016.
10) Lauroyl-KDO2-lipid IV(A) => KDO2-lipid A. Reaction R05075. No gene is listed for this step.

Further reactions
- D-Arabinose 5-phosphate => 3-Deoxy-D-manno-octulosonate 8-phosphate. 3-Deoxy-D-manno-octulosonate 8-phosphate + Orthophosphate <=> Phosphoenolpyruvate + D-Arabinose 5-phosphate + H2O (R03254, EC 2.5.1.55). Catalysed by 2-dehydro-3-deoxyphosphooctonate aldolase (KDO 8-P synthase): FN1224.
- 3-Deoxy-D-manno-octulosonate 8-phosphate => 3-Deoxy-D-manno-octulosonate. 3-Deoxy-D-manno-octulosonate 8-phosphate + H2O <=> 3-Deoxy-D-manno-octulosonate + Orthophosphate (R03350, EC 3.1.3.45). Catalysed by 3-deoxy-D-manno-octulosonate 8-phosphate phosphatase (KDO 8-P phosphatase): FN0213.
- 3-Deoxy-D-manno-octulosonate => CMP-3-deoxy-D-manno-octulosonate. CTP + 3-Deoxy-D-manno-octulosonate <=> Diphosphate + CMP-3-deoxy-D-manno-octulosonate (R03351, EC 2.7.7.38). Catalysed by 3-deoxy-manno-octulosonate cytidylyltransferase (CMP-KDO synthetase): FN0807.
- Sedoheptulose 7-phosphate <=> D-glycero-beta-D-manno-Heptose 7-phosphate (R05645, EC 5.3.1.28). Catalysed by D-sedoheptulose 7-phosphate isomerase: FN0502.
- D-glycero-beta-D-manno-Heptose 7-phosphate => D-glycero-beta-D-manno-Heptose 1,7-bisphosphate. ATP + D-glycero-beta-D-manno-Heptose 7-phosphate <=> ADP + D-glycero-beta-D-manno-Heptose 1,7-bisphosphate (R05646, EC 2.7.1.167). Catalysed by D-glycero-beta-D-manno-heptose-7-phosphate kinase: FN1786.
- D-glycero-beta-D-manno-Heptose 1-phosphate => ADP-D-glycero-beta-D-manno-heptose. ATP + D-glycero-beta-D-manno-Heptose 1-phosphate <=> Diphosphate + ADP-D-glycero-beta-D-manno-heptose (R05644, EC 2.7.7.70). Catalysed by D-glycero-beta-D-manno-heptose 1-phosphate adenylyltransferase: FN0930.
- ADP-D-glycero-beta-D-manno-heptose <=> ADP-L-glycero-beta-D-manno-heptose (R05176, EC 5.1.3.20). Catalysed by ADP-L-glycero-D-manno-heptose 6-epimerase: FN1703.
- Sedoheptulose 7-phosphate <=> D-glycero-alpha-D-manno-Heptose 7-phosphate (R09769, EC 5.3.1.28). Catalysed by D-sedoheptulose 7-phosphate isomerase: FN0502.
- Octadecanoyl-[acyl-carrier protein] + H. pylori KDO2-lipid IVA <=> Stearoyl-KDO2-lipid IVA + Acyl-carrier protein (R12193, EC 2.3.1.-). Catalysed by Kdo2-lipid IVA lauroyltransferase/acyltransferase: FN1016.
- D-Arabinose 5-phosphate <=> D-Ribulose 5-phosphate (R01530, EC 5.3.1.13). Catalysed by arabinose-5-phosphate isomerase: FN0903.
- 3-Deoxy-D-manno-octulosonyl-lipid IV(A) + CMP-3-deoxy-D-manno-octulosonate <=> Di[3-deoxy-D-manno-octulosonyl]-lipid IV(A) + CMP (R06285, EC 2.4.99.13). Catalysed by 3-deoxy-D-manno-octulosonic-acid transferase: FN1606.

Other genes on the map
- FN0544: ADP-heptose:LPS heptosyltransferase II [K02843; EC 2.4.99.24]

This pathway is Lipopolysaccharide biosynthesis - Fusobacterium nucleatum subsp. nucleatum ATCC 25586.
KEGG pathway fnu00540
Class: Metabolism > Glycan biosynthesis and metabolism
